Menaquinone biosynthesis in Salinicoccus sediminis

Class: Quinol/quinone metabolism. Proteins placed by automatic annotation (unreviewed entries).

Sub-pathway: menaquinol from 1,4-dihydroxy-2-naphthoate
Step 1 of 2: 1,4-dihydroxy-2-naphthoate polyprenyltransferase (EC 2.5.1.74). Genes: menA (WN59_03235, A0A0M2SNP6)
  an all-trans-polyprenyl diphosphate + 1,4-dihydroxy-2-naphthoate + H(+) = a 2-demethylmenaquinol + CO2 + diphosphate [RHEA:26478]
Step 2 of 2: demethylmenaquinone methyltransferase (EC 2.1.1.163). Genes: menG (WN59_01795, A0A0M2SRI5)
  a 2-demethylmenaquinol + S-adenosyl-L-methionine = a menaquinol + S-adenosyl-L-homocysteine + H(+) [RHEA:42640]

Not placed at a step:
Member: o-succinylbenzoate synthase (EC 4.2.1.113). Genes: menC (WN59_05630, A0A0M2SN47)
  (1R,6R)-6-hydroxy-2-succinyl-cyclohexa-2,4-diene-1-carboxylate = 2-succinylbenzoate + H2O [RHEA:10196]
Member: o-succinylbenzoate--CoA ligase (EC 6.2.1.26). Genes: menE (WN59_03210, A0A0M2SNP2)
  2-succinylbenzoate + ATP + CoA = 2-succinylbenzoyl-CoA + AMP + diphosphate [RHEA:17009]
Member: 2-succinyl-5-enolpyruvyl-6-hydroxy-3-cyclohexene-1-carboxylic-acid synthase (EC 2.2.1.9). Genes: menD (WN59_03225, A0A0M2SQC0)
  isochorismate + 2-oxoglutarate + H(+) = 5-enolpyruvoyl-6-hydroxy-2-succinyl-cyclohex-3-ene-1-carboxylate + CO2 [RHEA:25593]
Member: 2-succinyl-6-hydroxy-2,4-cyclohexadiene-1-carboxylate synthase (EC 4.2.99.20). Genes: menH (WN59_03220, A0A0M2ST90)
  5-enolpyruvoyl-6-hydroxy-2-succinyl-cyclohex-3-ene-1-carboxylate = (1R,6R)-6-hydroxy-2-succinyl-cyclohexa-2,4-diene-1-carboxylate + pyruvate [RHEA:25597]
Member: 1,4-dihydroxy-2-naphthoyl-CoA synthase (EC 4.1.3.36). Genes: menB (WN59_03215, A0A0M2SME9)
  2-succinylbenzoyl-CoA + H(+) = 1,4-dihydroxy-2-naphthoyl-CoA + H2O [RHEA:26562]
